Naphthalene degradation - Tardiphaga sp. 709
KEGG pathway tard00626
Organism: Tardiphaga sp. 709 (Prokaryotes > Bacteria > Alphaproteobacteria > Tardiphaga)
Genes are placed on KEGG's reference pathway by orthology. The organism may not use every step.
Only part of this genome's gene assignments is listed here.
Class: Metabolism > Xenobiotics biodegradation and metabolism

[Reactions]
1-Hydroxymethylnaphthalene => 1-Naphthaldehyde. 1-Hydroxymethylnaphthalene + NAD+ <=> 1-Naphthaldehyde + NADH + H+ (R06917, EC 1.1.1.1). Catalysed by S-(hydroxymethyl)glutathione dehydrogenase / alcohol dehydrogenase: RSO67_29235.
(2-Naphthyl)methanol => 2-Naphthaldehyde. (2-Naphthyl)methanol + NAD+ <=> 2-Naphthaldehyde + NADH + H+ (R06927, EC 1.1.1.1). Catalysed by S-(hydroxymethyl)glutathione dehydrogenase / alcohol dehydrogenase: RSO67_29235.
